Organism: Cytobacillus depressus. Proteins placed by automatic annotation (unreviewed entries).

Sub-pathway: 5-aminolevulinate from L-glutamyl-tRNA(Glu)
Step 1 of 2: glutamyl-tRNA reductase (EC 1.2.1.70). Genes: hemA (F7731_04105, A0A6L3VAW4)
  (S)-4-amino-5-oxopentanoate + tRNA(Glu) + NADP(+) = L-glutamyl-tRNA(Glu) + NADPH + H(+) [RHEA:12344]
Step 2 of 2: glutamate-1-semialdehyde 2,1-aminomutase (EC 5.4.3.8). Genes: hemL (F7731_25175, A0A6L3UWS1), hemL (F7731_04080, A0A6L3VI37)
  (S)-4-amino-5-oxopentanoate = 5-aminolevulinate [RHEA:14265]

Sub-pathway: coproporphyrinogen-III from 5-aminolevulinate
Step 1 of 4: porphobilinogen synthase (EC 4.2.1.24). Genes: hemB (F7731_04085, A0A6L3VAN7)
  2 5-aminolevulinate = porphobilinogen + 2 H2O + H(+) [RHEA:24064]
Step 3 of 4: uroporphyrinogen-III synthase (EC 4.2.1.75). Genes: F7731_04090 (A0A6L3VDY5)
  hydroxymethylbilane = uroporphyrinogen III + H2O [RHEA:18965]
Step 4 of 4: uroporphyrinogen decarboxylase (EC 4.1.1.37). Genes: hemE (F7731_05825, A0A6L3V6S1)
  uroporphyrinogen III + 4 H(+) = coproporphyrinogen III + 4 CO2 [RHEA:19865]

Pathway: protoporphyrin-IX biosynthesis (porphyrin-containing compound metabolism) in Cytobacillus depressus.
